Oxidative Phosphorylation in Clostridium carboxidivorans P7
Subsystem of EMBL GEMs Clostridium carboxidivorans P7, a genome-scale metabolic model of Clostridium carboxidivorans P7. It holds 5 reactions and 7 genes.
The model file names no subsystems; reactions are grouped by the subsystem or pathway that their identifiers have in BiGG, VMH, KEGG or MetaCyc, so a group may be only a fragment of its pathway.

- ATP [cytosol] + H2O [cytosol] + Calcium [extracellular space] => ADP [cytosol] + Calcium [cytosol] + H+ [cytosol] + Phosphate [cytosol]. Calcium transport via ABC system (EC 3.6.3.8), encoded by WP_007061163.1.
- L-Lactate + Ubiquinone-8 => Pyruvate + Ubiquinol-8 in the cytosol. L-Lactate dehydrogenase (ubiquinone) (EC 1.1.2.3), encoded by WP_007061879.1.
- L-Lactate + Menaquinone 8 => Menaquinol 8 + Pyruvate in the cytosol. L-Lactate dehydrogenase (menaquinone) (EC 1.1.2.3), encoded by WP_007061879.1.
- 5 H+ + 3 Nicotinamide adenine dinucleotide - reduced + Nitrite => 2 H2O + 3 Nicotinamide adenine dinucleotide + Ammonium in the cytosol. Nitrite Reductase (NADH) (EC 1.7.1.4), encoded by WP_007061226.1.
- H+ + Nicotinamide adenine dinucleotide phosphate - reduced + Oxidized thioredoxin => Nicotinamide adenine dinucleotide phosphate + Reduced thioredoxin in the cytosol. Thioredoxin reductase (NADPH) (EC 1.8.1.9), encoded by WP_007063149.1 or WP_035774113.1 or WP_035775323.1 or WP_048029919.1.

Genes: WP_007061163.1, WP_007061879.1, WP_007061226.1, WP_007063149.1, WP_035774113.1, WP_035775323.1, WP_048029919.1